EMBL GEMs Salinibacter ruber DSM 13855 DSM 13855 M31: Glycerophospholipid metabolism
Organism: Salinibacter ruber DSM 13855 DSM 13855 M31
120 reactions and 19 genes.
The model file names no subsystems; reactions are grouped by the subsystem or pathway that their identifiers have in BiGG, VMH, KEGG or MetaCyc, so a group may be only a fragment of its pathway.

1. Acyl-(acyl carrier protein):phosphate acyltransferase (C12:0)
   Dodecanoyl-ACP (n-C12:0ACP) + H+ + Phosphate => Acyl carrier protein + Dodecanoly-phosphate (n-C12:0)  (cytosol)
   Genes: YP_444196.1

2. Acyl-phosphate:glycerol-3-phosphate acyltransferase (C12:0)
   Dodecanoly-phosphate (n-C12:0) + Glycerol 3-phosphate => 1-dodecanoyl-sn-glycerol 3-phosphate + H+ + Phosphate  (cytosol)
   Genes: YP_445604.1

3. 1-tetradecanoyl-sn-glycerol 3-phosphate O-acyltransferase (n-C12:0), EC 2.3.1.51
   1-dodecanoyl-sn-glycerol 3-phosphate + Dodecanoyl-ACP (n-C12:0ACP) => Acyl carrier protein + 1,2-didodecanoyl-sn-glycerol 3-phosphate  (cytosol)

4. CDP-diacylglycerol synthetase (n-C12:0), EC 2.7.7.41
   CTP + H+ + 1,2-didodecanoyl-sn-glycerol 3-phosphate => CDP-1,2-didodecanoylglycerol + Diphosphate  (cytosol)
   Genes: YP_445137.1 or YP_445833.1

5. Phosphatidylglycerol synthase (n-C12:0), EC 2.7.8.5
   CDP-1,2-didodecanoylglycerol + Glycerol 3-phosphate => CMP + H+ + Phosphatidylglycerophosphate (didodecanoyl, n-C12:0)  (cytosol)
   Genes: YP_445425.1

6. Phosphatidylglycerol phosphate phosphatase (n-C14:0), EC 3.1.3.27
   H2O + Phosphatidylglycerophosphate (didodecanoyl, n-C12:0) => Phosphatidylglycerol (didodecanoyl, n-C12:0) + Phosphate  (cytosol)
   Genes: YP_445652.1

7. Phosphatidylserine syntase (n-C12:0), EC 2.7.8.8
   CDP-1,2-didodecanoylglycerol + L-Serine => CMP + H+ + Phosphatidylserine (didodecanoyl, n-C12:0)  (cytosol)
   Genes: YP_445094.1

8. Phosphatidylserine decarboxylase (n-C12:0), EC 4.1.1.65
   H+ + Phosphatidylserine (didodecanoyl, n-C12:0) => CO2 + Phosphatidylethanolamine (didodecanoyl, n-C12:0)  (cytosol)
   Genes: YP_445093.1

9. Acyl-(acyl carrier protein):phosphate acyltransferase (C14:0)
   H+ + Myristoyl-ACP (n-C14:0ACP) + Phosphate => Acyl carrier protein + Tetradecanoyl-phosphate (n-C14:0)  (cytosol)
   Genes: YP_444196.1

10. Acyl-phosphate:glycerol-3-phosphate acyltransferase (C14:0)
   Glycerol 3-phosphate + Tetradecanoyl-phosphate (n-C14:0) => 1-tetradecanoyl-sn-glycerol 3-phosphate + H+ + Phosphate  (cytosol)
   Genes: YP_445604.1

11. 1-tetradecanoyl-sn-glycerol 3-phosphate O-acyltransferase (n-C14:0), EC 2.3.1.51
   1-tetradecanoyl-sn-glycerol 3-phosphate + Myristoyl-ACP (n-C14:0ACP) => Acyl carrier protein + 1,2-ditetradecanoyl-sn-glycerol 3-phosphate  (cytosol)

12. CDP-diacylglycerol synthetase (n-C14:0), EC 2.7.7.41
   CTP + H+ + 1,2-ditetradecanoyl-sn-glycerol 3-phosphate => CDP-1,2-ditetradecanoylglycerol + Diphosphate  (cytosol)
   Genes: YP_445137.1 or YP_445833.1

13. Phosphatidylglycerol synthase (n-C14:0)
   CDP-1,2-ditetradecanoylglycerol + Glycerol 3-phosphate => CMP + H+ + Phosphatidylglycerophosphate (ditetradecanoyl, n-C14:0)  (cytosol)
   Genes: YP_445425.1

14. Phosphatidylglycerol phosphate phosphatase (n-C14:0)
   H2O + Phosphatidylglycerophosphate (ditetradecanoyl, n-C14:0) => Phosphatidylglycerol (ditetradecanoyl, n-C14:0) + Phosphate  (cytosol)
   Genes: YP_445652.1

15. Phosphatidylserine syntase (n-C14:0)
   CDP-1,2-ditetradecanoylglycerol + L-Serine => CMP + H+ + Phosphatidylserine (ditetradecanoyl, n-C14:0)  (cytosol)
   Genes: YP_445094.1

16. Phosphatidylserine decarboxylase (n-C14:0)
   H+ + Phosphatidylserine (ditetradecanoyl, n-C14:0) => CO2 + Phosphatidylethanolamine (ditetradecanoyl, n-C14:0)  (cytosol)
   Genes: YP_445093.1

17. Acylphosphatase (C14:0)
   H2O + Tetradecanoyl-phosphate (n-C14:0) => 2 H+ + Phosphate + Tetradecanoate (n-C14:0)  (cytosol)
   Genes: YP_446174.1

18. Acyl-(acyl carrier protein):phosphate acyltransferase (C14:1)
   H+ + Phosphate + Cis-tetradec-7-enoyl-[acyl-carrier protein] (n-C14:1) => Acyl carrier protein + Tetradecanoyl-phosphate (n-C14:1)  (cytosol)
   Genes: YP_444196.1

19. Acyl-phosphate:glycerol-3-phosphate acyltransferase (C14:1)
   Glycerol 3-phosphate + Tetradecanoyl-phosphate (n-C14:1) => 1-tetradec-7-enoyl-sn-glycerol 3-phosphate + H+ + Phosphate  (cytosol)
   Genes: YP_445604.1

20. 1-tetradec-7-enoyl-sn-glycerol 3-phosphate O-acyltransferase (n-C14:1), EC 2.3.1.51
   1-tetradec-7-enoyl-sn-glycerol 3-phosphate + Cis-tetradec-7-enoyl-[acyl-carrier protein] (n-C14:1) => Acyl carrier protein + 1,2-ditetradec-7-enoyl-sn-glycerol 3-phosphate  (cytosol)

21. CDP-diacylglycerol synthetase (n-C14:1), EC 2.7.7.41
   CTP + H+ + 1,2-ditetradec-7-enoyl-sn-glycerol 3-phosphate => CDP-1,2-ditetradec-7-enoylglycerol + Diphosphate  (cytosol)
   Genes: YP_445833.1

22. Phosphatidylglycerol synthase (n-C14:1)
   CDP-1,2-ditetradec-7-enoylglycerol + Glycerol 3-phosphate => CMP + H+ + Phosphatidylglycerophosphate (ditetradec-7-enoyl, n-C14:1)  (cytosol)
   Genes: YP_445425.1

23. Phosphatidylglycerol phosphate phosphatase (n-C14:1)
   H2O + Phosphatidylglycerophosphate (ditetradec-7-enoyl, n-C14:1) => Phosphatidylglycerol (ditetradec-7-enoyl, n-C14:1) + Phosphate  (cytosol)
   Genes: YP_445652.1

24. Phosphatidylserine syntase (n-C14:1)
   CDP-1,2-ditetradec-7-enoylglycerol + L-Serine => CMP + H+ + Phosphatidylserine (ditetradec-7-enoyl, n-C14:1)  (cytosol)
   Genes: YP_445094.1

25. Phosphatidylserine decarboxylase (n-C14:1)
   H+ + Phosphatidylserine (ditetradec-7-enoyl, n-C14:1) => CO2 + Phosphatidylethanolamine (ditetradec-7-enoyl, n-C14:1)  (cytosol)
   Genes: YP_445093.1

26. Acyl-(acyl carrier protein):phosphate acyltransferase (C16:0)
   H+ + Palmitoyl-ACP (n-C16:0ACP) + Phosphate => Acyl carrier protein + Hexadecanoyl-phosphate (n-C16:0)  (cytosol)
   Genes: YP_444196.1

27. Acyl-phosphate:glycerol-3-phosphate acyltransferase (C16:0)
   Glycerol 3-phosphate + Hexadecanoyl-phosphate (n-C16:0) => 1-hexadecanoyl-sn-glycerol 3-phosphate + H+ + Phosphate  (cytosol)
   Genes: YP_445604.1

28. 1-hexadecanoyl-sn-glycerol 3-phosphate O-acyltransferase (n-C16:0), EC 2.3.1.51
   1-hexadecanoyl-sn-glycerol 3-phosphate + Palmitoyl-ACP (n-C16:0ACP) => Acyl carrier protein + 1,2-dihexadecanoyl-sn-glycerol 3-phosphate  (cytosol)
   Genes: YP_446404.1

29. CDP-diacylglycerol synthetase (n-C16:0), EC 2.7.7.41
   CTP + H+ + 1,2-dihexadecanoyl-sn-glycerol 3-phosphate => CDP-1,2-dihexadecanoylglycerol + Diphosphate  (cytosol)
   Genes: YP_445137.1 or YP_445833.1

30. Phosphatidylglycerol synthase (n-C16:0), EC 2.7.8.5
   CDP-1,2-dihexadecanoylglycerol + Glycerol 3-phosphate => CMP + H+ + Phosphatidylglycerophosphate (dihexadecanoyl, n-C16:0)  (cytosol)
   Genes: YP_445425.1 or YP_446278.1

31. Phosphatidylglycerol phosphate phosphatase (n-C16:0), EC 3.1.3.27
   H2O + Phosphatidylglycerophosphate (dihexadecanoyl, n-C16:0) => Phosphatidylglycerol (dihexadecanoyl, n-C16:0) + Phosphate  (cytosol)
   Genes: YP_445652.1

32. Phosphatidylserine syntase (n-C16:0), EC 2.7.8.8
   CDP-1,2-dihexadecanoylglycerol + L-Serine => CMP + H+ + Phosphatidylserine (dihexadecanoyl, n-C16:0)  (cytosol)
   Genes: YP_445094.1

33. Phosphatidylserine decarboxylase (n-C16:0), EC 4.1.1.65
   H+ + Phosphatidylserine (dihexadecanoyl, n-C16:0) => CO2 + Phosphatidylethanolamine (dihexadecanoyl, n-C16:0)  (cytosol)
   Genes: YP_445093.1

34. Acylphosphatase (C16:0)
   H2O + Hexadecanoyl-phosphate (n-C16:0) => 2 H+ + Hexadecanoate (n-C16:0) + Phosphate  (cytosol)
   Genes: YP_446174.1

35. Acyl-(acyl carrier protein):phosphate acyltransferase (C16:1)
   H+ + Cis-hexadec-9-enoyl-[acyl-carrier protein] (n-C16:1) + Phosphate => Acyl carrier protein + Hexadecanoyl-phosphate (n-C16:1)  (cytosol)
   Genes: YP_444196.1

36. Acyl-phosphate:glycerol-3-phosphate acyltransferase (C16:1)
   Glycerol 3-phosphate + Hexadecanoyl-phosphate (n-C16:1) => 1-hexadec-9-enoyl-sn-glycerol 3-phosphate + H+ + Phosphate  (cytosol)
   Genes: YP_445604.1

37. 1-hexadec-7-enoyl-sn-glycerol 3-phosphate O-acyltransferase (n-C16:1), EC 2.3.1.51
   1-hexadec-9-enoyl-sn-glycerol 3-phosphate + Cis-hexadec-9-enoyl-[acyl-carrier protein] (n-C16:1) => Acyl carrier protein + 1,2-dihexadec-9-enoyl-sn-glycerol 3-phosphate  (cytosol)

38. CDP-diacylglycerol synthetase (n-C16:1), EC 2.7.7.41
   CTP + H+ + 1,2-dihexadec-9-enoyl-sn-glycerol 3-phosphate => CDP-1,2-dihexadec-9-enoylglycerol + Diphosphate  (cytosol)
   Genes: YP_445137.1 or YP_445833.1

39. Phosphatidylglycerol synthase (n-C16:1), EC 2.7.8.5
   CDP-1,2-dihexadec-9-enoylglycerol + Glycerol 3-phosphate => CMP + H+ + Phosphatidylglycerophosphate (dihexadec-9-enoyl, n-C16:1)  (cytosol)
   Genes: YP_445425.1

40. Phosphatidylglycerol phosphate phosphatase (n-C16:1), EC 3.1.3.27
   H2O + Phosphatidylglycerophosphate (dihexadec-9-enoyl, n-C16:1) => Phosphatidylglycerol (dihexadec-9-enoyl, n-C16:1) + Phosphate  (cytosol)
   Genes: YP_445652.1

41. Phosphatidylserine syntase (n-C16:1), EC 2.7.8.8
   CDP-1,2-dihexadec-9-enoylglycerol + L-Serine => CMP + H+ + Phosphatidylserine (dihexadec-9-enoyl, n-C16:1)  (cytosol)
   Genes: YP_445094.1

42. Phosphatidylserine decarboxylase (n-C16:1), EC 4.1.1.65
   H+ + Phosphatidylserine (dihexadec-9-enoyl, n-C16:1) => CO2 + Phosphatidylethanolamine (dihexadec-9enoyl, n-C16:1)  (cytosol)
   Genes: YP_445093.1

43. Acyl-(acyl carrier protein):phosphate acyltransferase (C18:0)
   H+ + Octadecanoyl-ACP (n-C18:0ACP) + Phosphate => Acyl carrier protein + Octadecanoyl-phosphate (n-C18:0)  (cytosol)
   Genes: YP_444196.1

44. Acyl-phosphate:glycerol-3-phosphate acyltransferase (C18:0)
   Glycerol 3-phosphate + Octadecanoyl-phosphate (n-C18:0) => 1-octadecanoyl-sn-glycerol 3-phosphate + H+ + Phosphate  (cytosol)
   Genes: YP_445604.1

45. 1-octadecanoyl-sn-glycerol 3-phosphate O-acyltransferase (n-C18:0), EC 2.3.1.51
   1-octadecanoyl-sn-glycerol 3-phosphate + Octadecanoyl-ACP (n-C18:0ACP) => Acyl carrier protein + 1,2-dioctadecanoyl-sn-glycerol 3-phosphate  (cytosol)

46. CDP-diacylglycerol synthetase (n-C18:0), EC 2.7.7.41
   CTP + H+ + 1,2-dioctadecanoyl-sn-glycerol 3-phosphate => CDP-1,2-dioctadecanoylglycerol + Diphosphate  (cytosol)
   Genes: YP_445137.1 or YP_445833.1

47. Phosphatidylglycerol synthase (n-C18:0), EC 2.7.8.5
   CDP-1,2-dioctadecanoylglycerol + Glycerol 3-phosphate => CMP + H+ + Phosphatidylglycerophosphate (dioctadecanoyl, n-C18:0)  (cytosol)
   Genes: YP_445425.1

48. Phosphatidylglycerol phosphate phosphatase (n-C18:0), EC 3.1.3.27
   H2O + Phosphatidylglycerophosphate (dioctadecanoyl, n-C18:0) => Phosphatidylglycerol (dioctadecanoyl, n-C18:0) + Phosphate  (cytosol)
   Genes: YP_445652.1

49. Phosphatidylserine syntase (n-C18:0), EC 2.7.8.8
   CDP-1,2-dioctadecanoylglycerol + L-Serine => CMP + H+ + Phosphatidylserine (dioctadecanoyl, n-C18:0)  (cytosol)
   Genes: YP_445094.1

50. Phosphatidylserine decarboxylase (n-C18:0), EC 4.1.1.65
   H+ + Phosphatidylserine (dioctadecanoyl, n-C18:0) => CO2 + Phosphatidylethanolamine (dioctadecanoyl, n-C18:0)  (cytosol)
   Genes: YP_445093.1

51. Acylphosphatase (C18:0)
   H2O + Octadecanoyl-phosphate (n-C18:0) => 2 H+ + Octadecanoate (n-C18:0) + Phosphate  (cytosol)
   Genes: YP_446174.1

52. Acyl-(acyl carrier protein):phosphate acyltransferase (C18:1)
   H+ + Cis-octadec-11-enoyl-[acyl-carrier protein] (n-C18:1) + Phosphate => Acyl carrier protein + Octadecanoyl-phosphate (n-C18:1)  (cytosol)
   Genes: YP_444196.1

53. Acyl-phosphate:glycerol-3-phosphate acyltransferase (C18:1)
   Glycerol 3-phosphate + Octadecanoyl-phosphate (n-C18:1) => 1-octadec-11-enoyl-sn-glycerol 3-phosphate + H+ + Phosphate  (cytosol)
   Genes: YP_445604.1

54. 1-octadec-7-enoyl-sn-glycerol 3-phosphate O-acyltransferase (n-C18:1), EC 2.3.1.51
   1-octadec-11-enoyl-sn-glycerol 3-phosphate + Cis-octadec-11-enoyl-[acyl-carrier protein] (n-C18:1) => Acyl carrier protein + 1,2-dioctadec-11-enoyl-sn-glycerol 3-phosphate  (cytosol)

55. CDP-diacylglycerol synthetase (n-C18:1), EC 2.7.7.41
   CTP + H+ + 1,2-dioctadec-11-enoyl-sn-glycerol 3-phosphate => CDP-1,2-dioctadec-11-enoylglycerol + Diphosphate  (cytosol)
   Genes: YP_445137.1 or YP_445833.1

56. Phosphatidylglycerol synthase (n-C18:1), EC 2.7.8.5
   CDP-1,2-dioctadec-11-enoylglycerol + Glycerol 3-phosphate => CMP + H+ + Phosphatidylglycerophosphate (dioctadec-11-enoyl, n-C18:1)  (cytosol)
   Genes: YP_445425.1

57. Phosphatidylglycerol phosphate phosphatase (n-C18:1), EC 3.1.3.27
   H2O + Phosphatidylglycerophosphate (dioctadec-11-enoyl, n-C18:1) => Phosphatidylglycerol (dioctadec-11-enoyl, n-C18:1) + Phosphate  (cytosol)
   Genes: YP_445652.1

58. Phosphatidylserine syntase (n-C18:1), EC 2.7.8.8
   CDP-1,2-dioctadec-11-enoylglycerol + L-Serine => CMP + H+ + Phosphatidylserine (dioctadec-11-enoyl, n-C18:1)  (cytosol)
   Genes: YP_445094.1

59. Phosphatidylserine decarboxylase (n-C18:1), EC 4.1.1.65
   H+ + Phosphatidylserine (dioctadec-11-enoyl, n-C18:1) => CO2 + Phosphatidylethanolamine (dioctadec-11-enoyl, n-C18:1)  (cytosol)
   Genes: YP_445093.1

60. Aldose reductase (acetol)
   Acetol + H+ + NADH => (R)-Propane-1,2-diol + NAD+  (cytosol)
   Genes: YP_445734.1

61. Diacylglycerol kinase (n-C18:1)
   1,2-Diacyl-sn-glycerol (dioctadec-11-enoyl, n-C18:1) + ATP => ADP + H+ + 1,2-dioctadec-11-enoyl-sn-glycerol 3-phosphate  (cytosol)

62. Glycerophosphodiester phosphodiesterase (Glycerophosphoglycerol), EC 3.1.4.46
   Glycerophosphoglycerol + H2O => Glycerol + Glycerol 3-phosphate + H+  (cytosol)
   Genes: YP_444714.1 or YP_445660.1

63. Glycerol-3-phosphate acyltransferase (C16:0), EC 2.3.1.15
   Glycerol 3-phosphate + Palmitoyl-ACP (n-C16:0ACP) => 1-hexadecanoyl-sn-glycerol 3-phosphate + Acyl carrier protein  (cytosol)
   Genes: YP_445604.1

64. Glycerol-3-phosphate acyltransferase (C16:1), EC 2.3.1.15
   Glycerol 3-phosphate + Cis-hexadec-9-enoyl-[acyl-carrier protein] (n-C16:1) => 1-hexadec-9-enoyl-sn-glycerol 3-phosphate + Acyl carrier protein  (cytosol)
   Genes: YP_445604.1

65. Glycerol-3-phosphate acyltransferase (C18:0), EC 2.3.1.15
   Glycerol 3-phosphate + Octadecanoyl-ACP (n-C18:0ACP) => 1-octadecanoyl-sn-glycerol 3-phosphate + Acyl carrier protein  (cytosol)
   Genes: YP_445604.1

66. Glycerol-3-phosphate acyltransferase (C18:1), EC 2.3.1.15
   Glycerol 3-phosphate + Cis-octadec-11-enoyl-[acyl-carrier protein] (n-C18:1) => 1-octadec-11-enoyl-sn-glycerol 3-phosphate + Acyl carrier protein  (cytosol)
   Genes: YP_445604.1

67. Glycerol-3-phosphate dehydrogenase (NAD), EC 1.1.1.94
   Glycerol 3-phosphate + NAD+ <=> Dihydroxyacetone phosphate + H+ + NADH  (cytosol)
   Genes: YP_445597.1 or YP_445605.1 or YP_446860.1

68. Lysophospholipase L2 (2-acylglycerophosphoethanolamine, n-C16:0), EC 3.1.1.5
   2-Acyl-sn-glycero-3-phosphoethanolamine (n-C16:0) + H2O => Sn-Glycero-3-phosphoethanolamine + H+ + Hexadecanoate (n-C16:0)  (cytosol)
   Genes: YP_445943.1

69. Glycerophosphodiester phosphodiesterase (Glycerophosphoethanolamine), EC 3.1.4.46
   Sn-Glycero-3-phosphoethanolamine + H2O => Ethanolamine + Glycerol 3-phosphate + H+  (cytosol)
   Genes: YP_444714.1 or YP_445660.1

70. Lysophospholipase L2 (2-acylglycerophosphoethanolamine, n-C18:0), EC 3.1.1.5
   2-Acyl-sn-glycero-3-phosphoethanolamine (n-C18:0) + H2O => Sn-Glycero-3-phosphoethanolamine + H+ + Octadecanoate (n-C18:0)  (cytosol)
   Genes: YP_445943.1

71. Phosphatidylglycerol phosphate phosphatase (periplasm, n-C14:0), EC 3.1.3.27
   H2O + Phosphatidylglycerophosphate (didodecanoyl, n-C12:0) => Phosphatidylglycerol (didodecanoyl, n-C12:0) + Phosphate  (periplasm)
   Genes: YP_445652.1

72. Phospholipase A2 (phosphatidylglycerol, n-C12:0) (periplasm)
   H2O + Phosphatidylglycerol (didodecanoyl, n-C12:0) => 1-Acyl-sn-glycero-3-phosphoglycerol (n-C12:0) + Dodecanoate (n-C12:0) + H+  (periplasm)

73. Lysophospholipase L1 (2-acylglycerophosphoglycerol, n-C12:0) (periplasm)
   1-Acyl-sn-glycero-3-phosphoglycerol (n-C12:0) + H2O => Dodecanoate (n-C12:0) + Glycerophosphoglycerol + H+  (periplasm)
   Genes: YP_446308.1

74. Phosphatidylglycerol phosphate phosphatase (periplasm, n-C14:0)
   H2O + Phosphatidylglycerophosphate (ditetradecanoyl, n-C14:0) => Phosphatidylglycerol (ditetradecanoyl, n-C14:0) + Phosphate  (periplasm)
   Genes: YP_445652.1

75. Phospholipase A2 (phosphatidylglycerol, n-C14:0) (periplasm)
   H2O + Phosphatidylglycerol (ditetradecanoyl, n-C14:0) => 1-Acyl-sn-glycero-3-phosphoglycerol (n-C14:0) + H+ + Tetradecanoate (n-C14:0)  (periplasm)

76. Lysophospholipase L1 (2-acylglycerophosphoglycerol, n-C14:0) (periplasm)
   1-Acyl-sn-glycero-3-phosphoglycerol (n-C14:0) + H2O => Glycerophosphoglycerol + H+ + Tetradecanoate (n-C14:0)  (periplasm)
   Genes: YP_446308.1

77. Phosphatidylglycerol phosphate phosphatase (periplasm, n-C14:1)
   H2O + Phosphatidylglycerophosphate (ditetradec-7-enoyl, n-C14:1) => Phosphatidylglycerol (ditetradec-7-enoyl, n-C14:1) + Phosphate  (periplasm)
   Genes: YP_445652.1

78. Phospholipase A2 (phosphatidylglycerol, n-C14:1) (periplasm)
   H2O + Phosphatidylglycerol (ditetradec-7-enoyl, n-C14:1) => 1-Acyl-sn-glycero-3-phosphoglycerol (n-C14:1) + H+ + Tetradecenoate (n-C14:1)  (periplasm)

79. Lysophospholipase L1 (2-acylglycerophosphoglycerol, n-C14:1) (periplasm)
   1-Acyl-sn-glycero-3-phosphoglycerol (n-C14:1) + H2O => Glycerophosphoglycerol + H+ + Tetradecenoate (n-C14:1)  (periplasm)
   Genes: YP_446308.1

80. Phosphatidylglycerol phosphate phosphatase (periplasm, n-C16:0), EC 3.1.3.27
   H2O + Phosphatidylglycerophosphate (dihexadecanoyl, n-C16:0) => Phosphatidylglycerol (dihexadecanoyl, n-C16:0) + Phosphate  (periplasm)
   Genes: YP_445652.1

81. Phospholipase A2 (phosphatidylglycerol, n-C16:0) (periplasm)
   H2O + Phosphatidylglycerol (dihexadecanoyl, n-C16:0) => 1-Acyl-sn-glycero-3-phosphoglycerol (n-C16:0) + H+ + Hexadecanoate (n-C16:0)  (periplasm)

82. Lysophospholipase L1 (2-acylglycerophosphoglycerol, n-C16:0) (periplasm)
   1-Acyl-sn-glycero-3-phosphoglycerol (n-C16:0) + H2O => Glycerophosphoglycerol + H+ + Hexadecanoate (n-C16:0)  (periplasm)
   Genes: YP_446308.1

83. Phosphatidylglycerol phosphate phosphatase (periplasm, n-C16:1), EC 3.1.3.27
   H2O + Phosphatidylglycerophosphate (dihexadec-9-enoyl, n-C16:1) => Phosphatidylglycerol (dihexadec-9-enoyl, n-C16:1) + Phosphate  (periplasm)
   Genes: YP_445652.1

84. Phospholipase A2 (phosphatidylglycerol, n-C16:1) (periplasm)
   H2O + Phosphatidylglycerol (dihexadec-9-enoyl, n-C16:1) => 1-Acyl-sn-glycero-3-phosphoglycerol (n-C16:1) + H+ + Hexadecenoate (n-C16:1)  (periplasm)

85. Lysophospholipase L1 (2-acylglycerophosphoglycerol, n-C16:1) (periplasm)
   1-Acyl-sn-glycero-3-phosphoglycerol (n-C16:1) + H2O => Glycerophosphoglycerol + H+ + Hexadecenoate (n-C16:1)  (periplasm)
   Genes: YP_446308.1

86. Phosphatidylglycerol phosphate phosphatase (periplasm, n-C18:0), EC 3.1.3.27
   H2O + Phosphatidylglycerophosphate (dioctadecanoyl, n-C18:0) => Phosphatidylglycerol (dioctadecanoyl, n-C18:0) + Phosphate  (periplasm)
   Genes: YP_445652.1

87. Phospholipase A2 (phosphatidylglycerol, n-C18:0) (periplasm)
   H2O + Phosphatidylglycerol (dioctadecanoyl, n-C18:0) => 1-Acyl-sn-glycero-3-phosphoglycerol (n-C18:0) + H+ + Octadecanoate (n-C18:0)  (periplasm)

88. Lysophospholipase L1 (2-acylglycerophosphoglycerol, n-C18:0) (periplasm)
   1-Acyl-sn-glycero-3-phosphoglycerol (n-C18:0) + H2O => Glycerophosphoglycerol + H+ + Octadecanoate (n-C18:0)  (periplasm)
   Genes: YP_446308.1

89. Phosphatidylglycerol phosphate phosphatase (periplasm, n-C18:1), EC 3.1.3.27
   H2O + Phosphatidylglycerophosphate (dioctadec-11-enoyl, n-C18:1) => Phosphatidylglycerol (dioctadec-11-enoyl, n-C18:1) + Phosphate  (periplasm)
   Genes: YP_445652.1

90. Cardiolipin synthase (periplasmic, n-C18:1)
   2 Phosphatidylglycerol (dioctadec-11-enoyl, n-C18:1) <=> Cardiolipin (tetraoctadec-11-enoyl, n-C18:1) + Glycerol  (periplasm)

91. Cardiolipin hydrolase (periplasm, n-C18:1)
   Cardiolipin (tetraoctadec-11-enoyl, n-C18:1) + H2O => H+ + 1,2-dioctadec-11-enoyl-sn-glycerol 3-phosphate + Phosphatidylglycerol (dioctadec-11-enoyl, n-C18:1)  (periplasm)

92. Phosphatidate phosphatase (periplasmic, n-C18:1)
   H2O + 1,2-dioctadec-11-enoyl-sn-glycerol 3-phosphate => 1,2-Diacyl-sn-glycerol (dioctadec-11-enoyl, n-C18:1) + Phosphate  (periplasm)
   Genes: YP_445652.1

93. Phospholipase A2 (phosphatidate, n-C18:1) (periplasm)
   H2O + 1,2-dioctadec-11-enoyl-sn-glycerol 3-phosphate => 1-octadec-11-enoyl-sn-glycerol 3-phosphate + H+ + Octadecenoate (n-C18:1)  (periplasm)

94. Lysophospholipase L1 (2-acylglycerophosphotidate, n-C18:1) (periplasm)
   1-octadec-11-enoyl-sn-glycerol 3-phosphate + H2O => Glycerol 3-phosphate + H+ + Octadecenoate (n-C18:1)  (periplasm)
   Genes: YP_446308.1

95. Phospholipase A2 (phosphatidylglycerol, n-C18:1) (periplasm)
   H2O + Phosphatidylglycerol (dioctadec-11-enoyl, n-C18:1) => 1-Acyl-sn-glycero-3-phosphoglycerol (n-C18:1) + H+ + Octadecenoate (n-C18:1)  (periplasm)

96. Lysophospholipase L1 (2-acylglycerophosphoglycerol, n-C18:1) (periplasm)
   1-Acyl-sn-glycero-3-phosphoglycerol (n-C18:1) + H2O => Glycerophosphoglycerol + H+ + Octadecenoate (n-C18:1)  (periplasm)
   Genes: YP_446308.1

97. Phospholipase A1 (phosphatidylethanolamine, n-C16:0) (periplasm), EC 3.1.1.32
   H2O + Phosphatidylethanolamine (dihexadecanoyl, n-C16:0) => 2-Acyl-sn-glycero-3-phosphoethanolamine (n-C16:0) + H+ + Hexadecanoate (n-C16:0)  (periplasm)

98. Phospholipase A1 (phosphatidylethanolamine, n-C18:0) (periplasm), EC 3.1.1.32
   H2O + Phosphatidylethanolamine (dioctadecanoyl, n-C18:0) => 2-Acyl-sn-glycero-3-phosphoethanolamine (n-C18:0) + H+ + Octadecanoate (n-C18:0)  (periplasm)

99. Phospholipase A2 (phosphatidate, n-C12:0) (periplasm), EC 3.1.1.4
   H2O + 1,2-didodecanoyl-sn-glycerol 3-phosphate => 1-dodecanoyl-sn-glycerol 3-phosphate + Dodecanoate (n-C12:0) + H+  (periplasm)

100. Lysophospholipase L1 (2-acylglycerophosphotidate, n-C12:0) (periplasm), EC 3.1.1.5
   1-dodecanoyl-sn-glycerol 3-phosphate + H2O => Dodecanoate (n-C12:0) + Glycerol 3-phosphate + H+  (periplasm)
   Genes: YP_446308.1

101. Phospholipase A2 (phosphatidate, n-C14:0) (periplasm), EC 3.1.1.4
   H2O + 1,2-ditetradecanoyl-sn-glycerol 3-phosphate => 1-tetradecanoyl-sn-glycerol 3-phosphate + H+ + Tetradecanoate (n-C14:0)  (periplasm)

102. Lysophospholipase L1 (2-acylglycerophosphotidate, n-C14:0) (periplasm), EC 3.1.1.5
   1-tetradecanoyl-sn-glycerol 3-phosphate + H2O => Glycerol 3-phosphate + H+ + Tetradecanoate (n-C14:0)  (periplasm)
   Genes: YP_446308.1

103. Phospholipase A2 (phosphatidate, n-C14:1) (periplasm), EC 3.1.1.4
   H2O + 1,2-ditetradec-7-enoyl-sn-glycerol 3-phosphate => 1-tetradec-7-enoyl-sn-glycerol 3-phosphate + H+ + Tetradecenoate (n-C14:1)  (periplasm)

104. Lysophospholipase L1 (2-acylglycerophosphotidate, n-C14:1) (periplasm), EC 3.1.1.5
   1-tetradec-7-enoyl-sn-glycerol 3-phosphate + H2O => Glycerol 3-phosphate + H+ + Tetradecenoate (n-C14:1)  (periplasm)
   Genes: YP_446308.1

105. Phospholipase A2 (phosphatidate, n-C16:0) (periplasm), EC 3.1.1.4
   H2O + 1,2-dihexadecanoyl-sn-glycerol 3-phosphate => 1-hexadecanoyl-sn-glycerol 3-phosphate + H+ + Hexadecanoate (n-C16:0)  (periplasm)

106. Lysophospholipase L1 (2-acylglycerophosphotidate, n-C16:0) (periplasm), EC 3.1.1.5
   1-hexadecanoyl-sn-glycerol 3-phosphate + H2O => Glycerol 3-phosphate + H+ + Hexadecanoate (n-C16:0)  (periplasm)
   Genes: YP_446308.1

107. Phospholipase A2 (phosphatidate, n-C16:1) (periplasm)
   H2O + 1,2-dihexadec-9-enoyl-sn-glycerol 3-phosphate => 1-hexadec-9-enoyl-sn-glycerol 3-phosphate + H+ + Hexadecenoate (n-C16:1)  (periplasm)

108. Lysophospholipase L1 (2-acylglycerophosphotidate, n-C16:1) (periplasm)
   1-hexadec-9-enoyl-sn-glycerol 3-phosphate + H2O => Glycerol 3-phosphate + H+ + Hexadecenoate (n-C16:1)  (periplasm)
   Genes: YP_446308.1

109. Phospholipase A2 (phosphatidate, n-C18:0) (periplasm), EC 3.1.1.4
   H2O + 1,2-dioctadecanoyl-sn-glycerol 3-phosphate => 1-octadecanoyl-sn-glycerol 3-phosphate + H+ + Octadecanoate (n-C18:0)  (periplasm)

110. Lysophospholipase L1 (2-acylglycerophosphotidate, n-C18:0) (periplasm), EC 3.1.1.5
   1-octadecanoyl-sn-glycerol 3-phosphate + H2O => Glycerol 3-phosphate + H+ + Octadecanoate (n-C18:0)  (periplasm)
   Genes: YP_446308.1

111. Phospholipase A2 (phosphatidylethanolamine, n-C12:0) (periplasm)
   H2O + Phosphatidylethanolamine (didodecanoyl, n-C12:0) => 1-Acyl-sn-glycero-3-phosphoethanolamine (n-C12:0) + Dodecanoate (n-C12:0) + H+  (periplasm)

112. Lysophospholipase L1 (2-acylglycerophosphoethanolamine, n-C12:0) (periplasm)
   1-Acyl-sn-glycero-3-phosphoethanolamine (n-C12:0) + H2O => Dodecanoate (n-C12:0) + Sn-Glycero-3-phosphoethanolamine + H+  (periplasm)
   Genes: YP_446308.1

113. Phospholipase A2 (phosphatidylethanolamine, n-C14:0) (periplasm)
   H2O + Phosphatidylethanolamine (ditetradecanoyl, n-C14:0) => 1-Acyl-sn-glycero-3-phosphoethanolamine (n-C14:0) + H+ + Tetradecanoate (n-C14:0)  (periplasm)

114. Lysophospholipase L1 (2-acylglycerophosphoethanolamine, n-C14:0) (periplasm)
   1-Acyl-sn-glycero-3-phosphoethanolamine (n-C14:0) + H2O => Sn-Glycero-3-phosphoethanolamine + H+ + Tetradecanoate (n-C14:0)  (periplasm)
   Genes: YP_446308.1

115. Phospholipase A2 (phosphatidylethanolamine, n-C14:1) (periplasm)
   H2O + Phosphatidylethanolamine (ditetradec-7-enoyl, n-C14:1) => 1-Acyl-sn-glycero-3-phosphoethanolamine (n-C14:1) + H+ + Tetradecenoate (n-C14:1)  (periplasm)

116. Lysophospholipase L1 (2-acylglycerophosphoethanolamine, n-C14:1) (periplasm)
   1-Acyl-sn-glycero-3-phosphoethanolamine (n-C14:1) + H2O => Sn-Glycero-3-phosphoethanolamine + H+ + Tetradecenoate (n-C14:1)  (periplasm)
   Genes: YP_446308.1

117. Phospholipase A2 (phosphatidylethanolamine, n-C16:1) (periplasm)
   H2O + Phosphatidylethanolamine (dihexadec-9enoyl, n-C16:1) => 1-Acyl-sn-glycero-3-phosphoethanolamine (n-C16:1) + H+ + Hexadecenoate (n-C16:1)  (periplasm)

118. Lysophospholipase L1 (2-acylglycerophosphoethanolamine, n-C16:1) (periplasm)
   1-Acyl-sn-glycero-3-phosphoethanolamine (n-C16:1) + H2O => Sn-Glycero-3-phosphoethanolamine + H+ + Hexadecenoate (n-C16:1)  (periplasm)
   Genes: YP_446308.1

119. Phospholipase A2 (phosphatidylethanolamine, n-C18:1) (periplasm)
   H2O + Phosphatidylethanolamine (dioctadec-11-enoyl, n-C18:1) => 1-Acyl-sn-glycero-3-phosphoethanolamine (n-C18:1) + H+ + Octadecenoate (n-C18:1)  (periplasm)

120. Lysophospholipase L1 (2-acylglycerophosphoethanolamine, n-C18:1) (periplasm)
   1-Acyl-sn-glycero-3-phosphoethanolamine (n-C18:1) + H2O => Sn-Glycero-3-phosphoethanolamine + H+ + Octadecenoate (n-C18:1)  (periplasm)
   Genes: YP_446308.1

Genes: YP_444196.1, YP_446404.1, YP_445734.1, YP_445604.1, YP_446174.1, YP_445137.1, YP_445833.1, YP_445597.1, YP_445605.1, YP_446860.1, YP_444714.1, YP_445660.1, YP_446308.1, YP_445943.1, YP_445652.1, YP_445425.1, YP_446278.1, YP_445093.1, YP_445094.1